# MDK
Organism: Gallus gallus

Receptors in cell-cell communication lists:
ALK: listed by ConnectomeDB2025; inferred from the human pair; PMID 12122009
ITGA4: listed by ConnectomeDB2025; inferred from the human pair; PMID 15466886
ITGA6 (Integrin alpha-6): listed by ConnectomeDB2025; inferred from the human pair; PMID 15466886
ITGB1 (Integrin beta-1): listed by ConnectomeDB2025; inferred from the human pair; PMID 15466886
LRP1 (Low-density lipoprotein receptor-related protein 1): listed by ConnectomeDB2025; inferred from the human pair; PMID 10772929
NOTCH2: listed by ConnectomeDB2025; inferred from the human pair; PMID 18469519
PTPRZ1: listed by ConnectomeDB2025; inferred from the human pair; PMID 10212223
RNF13 (E3 ubiquitin-protein ligase RNF13): listed by ConnectomeDB2025; inferred from the human pair; PMID 36178190
SDC1: listed by ConnectomeDB2025; inferred from the human pair; PMID 15226297, 9089390
SDC3 (Syndecan-3): listed by ConnectomeDB2025; inferred from the human pair; PMID 9089390
SDC4 (Syndecan-4): listed by ConnectomeDB2025; inferred from the human pair; PMID 15226297, 8621465
TSPAN1: listed by ConnectomeDB2025; inferred from the human pair; PMID 18851943